Nucleotide salvage pathway in Exiguobacterium undae ERR2221363
Subsystem of AGORA2 Exiguobacterium undae ERR2221363, a genome-scale metabolic model of Exiguobacterium undae ERR2221363, version 2.01. It holds 4 reactions and 5 genes.

1. Adenine Phosphoribosyltransferase (ADPT), EC 2.4.2.7, 2.4.2.8
   Adenine + 5-Phospho-alpha-D-ribose 1-diphosphate → AMP + Diphosphate  (cytosol)
   Genes: ERR2221363.contigs.RAST.CDS.2775
   Rhea 16612; KEGG R00190; MetaNetX MNXR95482

2. Guanine Phosphoribosyltransferase (GUAPRT), EC 2.4.2.22, 2.4.2.7, 2.4.2.8
   Guanine + 5-Phospho-alpha-D-ribose 1-diphosphate → GMP + Diphosphate  (cytosol)
   Genes: ERR2221363.contigs.RAST.CDS.187 or ERR2221363.contigs.RAST.CDS.1148
   Rhea 25427; KEGG R01229; MetaNetX MNXR100409

3. Hypoxanthine Phosphoribosyltransferase (Hypoxanthine) (HXPRT), EC 2.4.2.8
   Hypoxanthine + 5-Phospho-alpha-D-ribose 1-diphosphate → IMP + Diphosphate  (cytosol)
   Genes: ERR2221363.contigs.RAST.CDS.1148 or ERR2221363.contigs.RAST.CDS.187
   Rhea 17976; KEGG R01132; MetaNetX MNXR100752

4. uracil phosphoribosyltransferase (UPPRT), EC 2.4.2.9
   5-Phospho-alpha-D-ribose 1-diphosphate + uracil → Diphosphate + UMP  (cytosol)
   Genes: (ERR2221363.contigs.RAST.CDS.2917 or ERR2221363.contigs.RAST.CDS.1321) and ERR2221363.contigs.RAST.CDS.2917
   KEGG R00966; MetaNetX MNXR105142

Genes: ERR2221363.contigs.RAST.CDS.2775, ERR2221363.contigs.RAST.CDS.187, ERR2221363.contigs.RAST.CDS.1148, ERR2221363.contigs.RAST.CDS.2917, ERR2221363.contigs.RAST.CDS.1321